Peptidoglycan biosynthesis in Nitrincola nitratireducens

Class: Cell wall biogenesis. Proteins placed by automatic annotation (unreviewed entries).

Member: D-alanine--D-alanine ligase (EC 6.3.2.4). Genes: ddl (D791_01497, W9UXB5)
  2 D-alanine + ATP = D-alanyl-D-alanine + ADP + phosphate + H(+) [RHEA:11224]
Member: UDP-N-acetylmuramate dehydrogenase (EC 1.3.1.98). Genes: murB (D791_01998, W9V2N9)
  UDP-N-acetyl-alpha-D-muramate + NADP(+) = UDP-N-acetyl-3-O-(1-carboxyvinyl)-alpha-D-glucosamine + NADPH + H(+) [RHEA:12248]
Member: glutamate racemase (EC 5.1.1.3). Genes: racE (D791_03995, W9VEC6)
  L-glutamate = D-glutamate [RHEA:12813]
Member: UDP-N-acetylmuramoyl-L-alanine--D-glutamate ligase (EC 6.3.2.9). Genes: murD (D791_01493, W9VMH6)
  UDP-N-acetyl-alpha-D-muramoyl-L-alanine + D-glutamate + ATP = UDP-N-acetyl-alpha-D-muramoyl-L-alanyl-D-glutamate + ADP + phosphate + H(+) [RHEA:16429]
Member: UDP-N-acetylglucosamine 1-carboxyvinyltransferase (EC 2.5.1.7). Genes: murA (D791_00071, W9VQK5)
  phosphoenolpyruvate + UDP-N-acetyl-alpha-D-glucosamine = UDP-N-acetyl-3-O-(1-carboxyvinyl)-alpha-D-glucosamine + phosphate [RHEA:18681]
Member: UDP-N-acetylmuramate--L-alanine ligase (EC 6.3.2.8). Genes: murC (D791_01496, W9UWV4)
  UDP-N-acetyl-alpha-D-muramate + L-alanine + ATP = UDP-N-acetyl-alpha-D-muramoyl-L-alanine + ADP + phosphate + H(+) [RHEA:23372]
Member: UDP-N-acetylmuramoyl-L-alanyl-D-glutamate--2,6-diaminopimelate ligase (EC 6.3.2.13). Genes: murE (D791_01490, W9V6I9)
  UDP-N-acetyl-alpha-D-muramoyl-L-alanyl-D-glutamate + meso-2,6-diaminopimelate + ATP = UDP-N-acetyl-alpha-D-muramoyl-L-alanyl-gamma-D-glutamyl-meso-2,6-diaminopimelate + ADP + phosphate + H(+) [RHEA:23676]
Member: peptidoglycan glycosyltransferase (EC 2.4.99.28). Genes: mrdB (D791_02892, W9USB5), mrcB (D791_03788, W9UX73), ftsW (D791_01494, W9V454), mrcA_1 (D791_00498, W9VRV2)
  [GlcNAc-(1->4)-Mur2Ac(oyl-L-Ala-gamma-D-Glu-L-Lys-D-Ala-D-Ala)](n)-di-trans,octa-cis-undecaprenyl diphosphate + beta-D-GlcNAc-(1->4)-Mur2Ac(oyl-L-Ala-gamma-D-Glu-L-Lys-D-Ala-D-Ala)-di-trans,octa-cis-undecaprenyl diphosphate = [GlcNAc-(1->4)-Mur2Ac(oyl-L-Ala-gamma-D-Glu-L-Lys-D-Ala-D-Ala)](n+1)-di-trans,octa-cis-undecaprenyl diphosphate + di-trans,octa-cis-undecaprenyl diphosphate + H(+) [RHEA:23708]
Member: UDP-N-acetylmuramoyl-tripeptide--D-alanyl-D-alanine ligase (EC 6.3.2.10). Genes: murF (D791_01491, W9UWU9)
  D-alanyl-D-alanine + UDP-N-acetyl-alpha-D-muramoyl-L-alanyl-gamma-D-glutamyl-meso-2,6-diaminopimelate + ATP = UDP-N-acetyl-alpha-D-muramoyl-L-alanyl-gamma-D-glutamyl-meso-2,6-diaminopimeloyl-D-alanyl-D-alanine + ADP + phosphate + H(+) [RHEA:28374]
Member: phospho-N-acetylmuramoyl-pentapeptide-transferase (EC 2.7.8.13). Genes: mraY (D791_01492, W9UXA7)
  UDP-N-acetyl-alpha-D-muramoyl-L-alanyl-gamma-D-glutamyl-meso-2,6-diaminopimeloyl-D-alanyl-D-alanine + di-trans,octa-cis-undecaprenyl phosphate = di-trans,octa-cis-undecaprenyl diphospho-N-acetyl-alpha-D-muramoyl-L-alanyl-D-glutamyl-meso-2,6-diaminopimeloyl-D-alanyl-D-alanine + UMP [RHEA:28386]
Member: undecaprenyldiphospho-muramoylpentapeptide beta-N-acetylglucosaminyltransferase (EC 2.4.1.227). Genes: murG (D791_01495, W9V6J4)
  di-trans,octa-cis-undecaprenyl diphospho-N-acetyl-alpha-D-muramoyl-L-alanyl-D-glutamyl-meso-2,6-diaminopimeloyl-D-alanyl-D-alanine + UDP-N-acetyl-alpha-D-glucosamine = di-trans,octa-cis-undecaprenyl diphospho-[N-acetyl-alpha-D-glucosaminyl-(1->4)]-N-acetyl-alpha-D-muramoyl-L-alanyl-D-glutamyl-meso-2,6-diaminopimeloyl-D-alanyl-D-alanine + UDP + H(+) [RHEA:31227]
Other members. Genes: D791_01291 (W9UXF1), murJ (D791_02724, W9V0C7), penA (D791_02891, W9V1T4), ftsI (D791_01489, W9V450), ybiS (D791_01969, W9V4X0)
